EMBL GEMs Paracoccus sediminis DSM 26170: Central Metabolism
Organism: Paracoccus sediminis DSM 26170
4 reactions and 7 genes.
The model file names no subsystems; reactions are grouped by the subsystem or pathway that their identifiers have in BiGG, VMH, KEGG or MetaCyc, so a group may be only a fragment of its pathway.

1. Glycerol-3-phosphate dehydrogenase (FAD), EC 1.1.99.5
   FAD + Glycerol 3-phosphate => Dihydroxyacetone phosphate + FADH2  (cytosol)
   Genes: WP_089388698.1

2. Inositol 2-dehydrogenase, EC 1.1.1.18
   Myo-Inositol + NAD+ => H+ + NADH + 2-Inosose  (cytosol)
   Genes: WP_089387955.1 or WP_089387973.1 or WP_089389314.1

3. 3-oxoacid CoA-transferase (Succinyl-CoA: acetoacetate), EC 2.8.3.5
   Acetoacetate + Succinyl-CoA => Acetoacetyl-CoA + Succinate  (cytosol)
   Genes: WP_089387229.1 or WP_089387230.1 or (WP_089387229.1 and WP_089387230.1)

4. Pyruvate,phosphate dikinase., EC 2.7.9.1
   ATP + Phosphate + Pyruvate => AMP + H+ + Phosphoenolpyruvate + Diphosphate  (cytosol)
   Genes: WP_089386467.1

Genes: WP_089388698.1, WP_089387955.1, WP_089387973.1, WP_089389314.1, WP_089387229.1, WP_089387230.1, WP_089386467.1